Organism: Runella rosea. Proteins placed by automatic annotation (unreviewed entries).

Sub-pathway: glutaryl-CoA from L-lysine
Step 6 of 6: dihydrolipoyllysine-residue succinyltransferase (EC 2.3.1.61). Genes: DR864_10615 (A0A344THN8)
  N(6)-[(R)-dihydrolipoyl]-L-lysyl-[protein] + succinyl-CoA = N(6)-[(R)-S(8)-succinyldihydrolipoyl]-L-lysyl-[protein] + CoA [RHEA:15213]

Pathway: L-lysine degradation via saccharopine pathway (amino-acid degradation) in Runella rosea.
